Organism: Dendronalium phyllosphericum CENA369. Proteins placed by automatic annotation (unreviewed entries).

Sub-pathway: (S)-tetrahydrodipicolinate from L-aspartate
Step 1 of 4: aspartate kinase (EC 2.7.2.4). Genes: I8752_20360 (A0A8J7LGN6)
  L-aspartate + ATP = 4-phospho-L-aspartate + ADP [RHEA:23776]
Step 2 of 4: aspartate-semialdehyde dehydrogenase (EC 1.2.1.11). Genes: asd (I8752_26400, A0A8J7LFY8)
  L-aspartate 4-semialdehyde + phosphate + NADP(+) = 4-phospho-L-aspartate + NADPH + H(+) [RHEA:24284]
Step 3 of 4: 4-hydroxy-tetrahydrodipicolinate synthase (EC 4.3.3.7). Genes: dapA (I8752_26405, A0A8J7I9N0)
  L-aspartate 4-semialdehyde + pyruvate = (2S,4S)-4-hydroxy-2,3,4,5-tetrahydrodipicolinate + H2O + H(+) [RHEA:34171]
Step 4 of 4: 4-hydroxy-tetrahydrodipicolinate reductase (EC 1.17.1.8). Genes: dapB (I8752_13820, A0A8J7I7V3)
  (S)-2,3,4,5-tetrahydrodipicolinate + NADP(+) + H2O = (2S,4S)-4-hydroxy-2,3,4,5-tetrahydrodipicolinate + NADPH + H(+) [RHEA:35331]
  (S)-2,3,4,5-tetrahydrodipicolinate + NAD(+) + H2O = (2S,4S)-4-hydroxy-2,3,4,5-tetrahydrodipicolinate + NADH + H(+) [RHEA:35323]

Sub-pathway: LL-2,6-diaminopimelate from (S)-tetrahydrodipicolinate (aminotransferase route)
Step 1 of 1: LL-diaminopimelate aminotransferase (EC 2.6.1.83). Genes: dapL (I8752_19515, A0A8J7I6L5), dapL (I8752_24935, A0A8J7LHG5)
  (2S,6S)-2,6-diaminopimelate + 2-oxoglutarate = (S)-2,3,4,5-tetrahydrodipicolinate + L-glutamate + H2O + H(+) [RHEA:23988]

Sub-pathway: DL-2,6-diaminopimelate from LL-2,6-diaminopimelate
Step 1 of 1: diaminopimelate epimerase (EC 5.1.1.7). Genes: dapF (I8752_22575, A0A8J7I885)
  (2S,6S)-2,6-diaminopimelate = meso-2,6-diaminopimelate [RHEA:15393]

Sub-pathway: L-lysine from DL-2,6-diaminopimelate
Step 1 of 1: diaminopimelate decarboxylase (EC 4.1.1.20). Genes: lysA (I8752_22715, A0A8J7LH93)
  meso-2,6-diaminopimelate + H(+) = L-lysine + CO2 [RHEA:15101]

Pathway: L-lysine biosynthesis via DAP pathway (amino-acid biosynthesis) in Dendronalium phyllosphericum CENA369.
